EMBL GEMs Alteromonas stellipolaris LMG 21861: Purine metabolism
Organism: Alteromonas stellipolaris LMG 21861
4 reactions and 3 genes.
The model file names no subsystems; reactions are grouped by the subsystem or pathway that their identifiers have in BiGG, VMH, KEGG or MetaCyc, so a group may be only a fragment of its pathway.

1. Allantoin transport in via proton symport
   Allantoin [extracellular space] + H+ [extracellular space] ⇌ Allantoin [cytosol] + H+ [cytosol]
   Genes: WP_057794809.1

2. Deoxyadenosine kinase, EC 2.7.1.76
   ATP + Deoxyadenosine → ADP + DAMP + H+  (cytosol)
   Genes: WP_082604828.1

3. Deoxyguanosine kinase, EC 2.7.1.113, 2.7.1.145, 2.7.1.74
   ATP + Deoxyguanosine → ADP + DGMP + H+  (cytosol)

4. Gnnuc, EC 3.2.2.8
   Guanosine + H2O → Guanine + D-Ribose  (cytosol)
   Genes: WP_057790021.1

Genes: WP_057794809.1, WP_082604828.1, WP_057790021.1